MapMan bin: Cell wall organisation > cellulose > cellulose synthase complex (CSC) > CSC components > cellulose synthase (CesA)
Species: Cucumis sativus L.
Database: MapMan bin assignment (PLAZA 5.0)
Identifier: 21.1.1.1.1
Parent bin: Cell wall organisation > cellulose > cellulose synthase complex (CSC) > CSC components

Genes assigned to this bin (9):
CsaV3_3G046510, CsaV3_4G011810, CsaV3_6G007440, CsaV3_6G042020, CsaV3_7G031050, CsaV3_1G033150, CsaV3_7G002200, CsaV3_2G009180, CsaV3_6G002560
